Protein ubiquitination in Lentinus brumalis

Class: Protein modification. Proteins placed by automatic annotation (unreviewed entries).

Other members. Genes: OH76DRAFT_1562423 (A0A371CGH7), OH76DRAFT_1412959 (A0A371CJK3), OH76DRAFT_1412250 (A0A371CLW7), OH76DRAFT_1410953 (A0A371CQQ3), OH76DRAFT_1362221 (A0A371CR41), OH76DRAFT_1357976 (A0A371CYP0), OH76DRAFT_799578 (A0A371D366), OH76DRAFT_1406367 (A0A371D373), OH76DRAFT_1406241 (A0A371D3E5), OH76DRAFT_1454857 (A0A371DGE1), OH76DRAFT_166631 (A0A371DJ43), OH76DRAFT_1400444 (A0A371DJC6), OH76DRAFT_1453460 (A0A371DM72), OH76DRAFT_1398200 (A0A371DQH8), OH76DRAFT_1452776 (A0A371DR92), OH76DRAFT_1396910 (A0A371DSL6), OH76DRAFT_1337472 (A0A371DUP5), OH76DRAFT_1369170 (A0A371DVB0), OH76DRAFT_1337075 (A0A371DW26)
